A KEGG organism pathway
Organism: Primulina huaijiensis (Eukaryotes > Plants > Eudicots > African violet family)
The steps and any description are KEGG's general ones. This genome's genes are matched to them by orthology.
Only part of this genome's gene assignments is listed here.

## Genes
140965118: histone acetyltransferase HAC1-like isoform X1 [K04498; EC 2.3.1.48]
140985756: histone acetyltransferase GCN5 [K06062; EC 2.3.1.48]
140979926: GTP-binding nuclear protein Ran-3-like [K07936]
140981426: GTP-binding nuclear protein Ran-3 [K07936]
140983795: GTP-binding nuclear protein Ran1B [K07936]
140963677: peptidyl-prolyl cis-trans isomerase Pin1-like [K09578; EC 5.2.1.8]
140969066: peptidyl-prolyl cis-trans isomerase Pin1-like [K09578; EC 5.2.1.8]
140970917: peptidyl-prolyl cis-trans isomerase Pin1 [K09578; EC 5.2.1.8]
140986387: SWI/SNF-related matrix-associated actin-dependent regulator of chromatin subfamily B member 1 [K11648]
140983149: protein ELC-like [K12183]
140961744: vacuolar protein sorting-associated protein 32 homolog 1-like [K12194]
140963313: vacuolar protein sorting-associated protein 32 homolog 2-like [K12194]
140971407: vacuolar protein sorting-associated protein 32 homolog 2-like [K12194]
140979867: vacuolar protein sorting-associated protein 32 homolog 1-like [K12194]
140988715: vacuolar protein sorting-associated protein 32 homolog 1-like [K12194]
140960294: vacuolar protein sorting-associated protein 20 homolog 1-like [K12195]
140987347: vacuolar protein sorting-associated protein 20 homolog 2-like [K12195]
140959793: protein SUPPRESSOR OF K(+) TRANSPORT GROWTH DEFECT 1-like [K12196]
140969239: protein SUPPRESSOR OF K(+) TRANSPORT GROWTH DEFECT 1 [K12196]
140988016: protein SUPPRESSOR OF K(+) TRANSPORT GROWTH DEFECT 1-like isoform X1 [K12196]
140963824: vacuolar-sorting protein BRO1-like [K12200]
140980634: vacuolar-sorting protein BRO1-like isoform X1 [K12200]
140961247: transcription elongation factor SPT5 [K15172]
140958627: transportin-3 [K15436]

Name of this pathway: Viral life cycle - HIV-1 - Primulina huaijiensis
KEGG pathway phua03250
Class: Genetic Information Processing > Information processing in viruses
